Siroheme biosynthesis in Methylorubrum extorquens AM1

Class: Porphyrin-containing compound metabolism. Proteins placed by automatic annotation (unreviewed entries).

Sub-pathway: sirohydrochlorin from precorrin-2
Step 1 of 1: precorrin-2 dehydrogenase (EC 1.3.1.76). Genes: cysG (MexAM1_META1p3434, C5AY72)
  precorrin-2 + NAD(+) = sirohydrochlorin + NADH + 2 H(+) [RHEA:15613]
